DUMP biosynthesis in Cryobacterium psychrophilum

Class: Pyrimidine metabolism. Proteins placed by automatic annotation (unreviewed entries).

Sub-pathway: dUMP from dCTP
Step 1 of 1: dCTP deaminase (dUMP-forming) (EC 3.5.4.30). Genes: dcd (E3T53_04570, A0A4Y8KUE8)
  dCTP + 2 H2O = dUMP + NH4(+) + diphosphate [RHEA:19205]

Sub-pathway: dUMP from dCTP (dUTP route)
Step 2 of 2: dUTP diphosphatase (EC 3.6.1.23). Genes: dut (E3T53_08545, A0A4Y8KPP2)
  dUTP + H2O = dUMP + diphosphate + H(+) [RHEA:10248]
